Secondary metabolism

Organism: Actinidia chinensis
Source: Plant Reactome R-ACH-2744344; GO: secondary metabolite biosynthetic process (GO:0044550)

Inferred computationally, by protein orthology, from the curated rice pathway; names of forms and residue numbers follow that pathway's proteins.

Parent pathway: Metabolism and regulation
Child pathways:
- 13-LOX and 13-HPL pathway
- Anthocyanin biosynthesis (delphinidin 3-O-glucoside)
- Anthocyanin biosynthesis (pelargonidin 3-O-glucoside, cyanidin 3-O-glucoside)
- Carotenoid biosynthesis
- Coumarin biosynthesis (via 2-coumarate)
- Divinyl ether biosynthesis II (13-LOX)
- Ent-kaurene biosynthesis
- Flavonoid biosynthesis
- Galactosylcyclitol biosynthesis
- Geranylgeranyldiphosphate biosynthesis II (plastidic)
- Hydroxycinnamic acid serotonin amides biosynthesis
- Kievitone biosynthesis
- Lactucaxanthin biosynthesis
- Leucodelphinidin biosynthesis
- Leucopelargonidin and leucocyanidin biosynthesis
- Linear furanocoumarin biosynthesis
- Lycopene catabolism
- Maackiain biosynthesis
- Medicarpin biosynthesis
- Mevalonate pathway
- Momilactone biosynthesis
- Monoterpene biosynthesis
- Myo-inositol biosynthesis
- Oleoresin monoterpene volatiles biosynthesis
- Oleoresin sesquiterpene volatiles biosynthesis
- Oryzalexin A-F biosynthesis
- Oryzalexin S biosynthesis
- Oryzalide A biosynthesis
- Phaseic acid biosynthesis
- Phenylpropanoid biosynthesis, initial reactions
- Phenylpropanoid biosynthesis
- Phytic acid biosynthesis
- Phytocassane biosynthesis
- Phytyl-PP biosynthesis
- Pinobanksin biosynthesis
- Polyisoprenoid biosynthesis
- Resveratrol biosynthesis
- Salicylate biosynthesis
- Secologanin and strictosidine biosynthesis
- Sterol biosynthesis
- Suberin biosynthesis
- Tricin biosynthesis
- UDP-N-acetylgalactosamine biosynthesis
- Wighteone and luteone biosynthesis

Participating genes (sub-pathways included) (144): CEY00_Acc00280, CEY00_Acc00375, CEY00_Acc00389, CEY00_Acc00789, CEY00_Acc01070, CEY00_Acc01105, CEY00_Acc01123, CEY00_Acc01228, CEY00_Acc01331, CEY00_Acc02134, CEY00_Acc02144, CEY00_Acc02288, CEY00_Acc02418, CEY00_Acc02553, CEY00_Acc02556, CEY00_Acc02557, CEY00_Acc03785, CEY00_Acc03917, CEY00_Acc03946, CEY00_Acc04449, CEY00_Acc04624, CEY00_Acc05107, CEY00_Acc05108, CEY00_Acc05191, CEY00_Acc05319, CEY00_Acc05332, CEY00_Acc05502, CEY00_Acc06921, CEY00_Acc07035, CEY00_Acc07297, CEY00_Acc07772, CEY00_Acc08405, CEY00_Acc08481, CEY00_Acc08530, CEY00_Acc09283, CEY00_Acc09294, CEY00_Acc09302, CEY00_Acc09433, CEY00_Acc09481, CEY00_Acc09671, CEY00_Acc10322, CEY00_Acc10561, CEY00_Acc10749, CEY00_Acc10824, CEY00_Acc10882, CEY00_Acc10914, CEY00_Acc11070, CEY00_Acc11136, CEY00_Acc11906, CEY00_Acc12445, CEY00_Acc13362, CEY00_Acc13381, CEY00_Acc13574, CEY00_Acc14789, CEY00_Acc14889, CEY00_Acc15182, CEY00_Acc15731, CEY00_Acc15822, CEY00_Acc15885, CEY00_Acc16079, CEY00_Acc16583, CEY00_Acc16762, CEY00_Acc17076, CEY00_Acc17205, CEY00_Acc17255, CEY00_Acc17914, CEY00_Acc17930, CEY00_Acc17942, CEY00_Acc18198, CEY00_Acc18331, CEY00_Acc18560, CEY00_Acc18581, CEY00_Acc18857, CEY00_Acc19037, CEY00_Acc19038, CEY00_Acc19039, CEY00_Acc19167, CEY00_Acc19218, CEY00_Acc19966, CEY00_Acc20485, CEY00_Acc20521, CEY00_Acc20841, CEY00_Acc20943, CEY00_Acc20944, CEY00_Acc21088, CEY00_Acc21147, CEY00_Acc21183, CEY00_Acc21198, CEY00_Acc21932, CEY00_Acc21942, CEY00_Acc21955, CEY00_Acc22338, CEY00_Acc22379, CEY00_Acc22643, CEY00_Acc23102, CEY00_Acc23390, CEY00_Acc23391, CEY00_Acc23455, CEY00_Acc23524, CEY00_Acc23638, CEY00_Acc24213, CEY00_Acc24233, CEY00_Acc24472, CEY00_Acc24621, CEY00_Acc24697, CEY00_Acc24927, CEY00_Acc24943, CEY00_Acc25010, CEY00_Acc25381, CEY00_Acc25618, CEY00_Acc25651, CEY00_Acc26015, CEY00_Acc26695, CEY00_Acc27004, CEY00_Acc27049, CEY00_Acc27533, CEY00_Acc27561, CEY00_Acc28132, CEY00_Acc28166, CEY00_Acc28412, CEY00_Acc28692, CEY00_Acc28869, CEY00_Acc29018, CEY00_Acc29197, CEY00_Acc29324, CEY00_Acc29447, CEY00_Acc29493, CEY00_Acc29558, CEY00_Acc29568, CEY00_Acc29585, CEY00_Acc30001, CEY00_Acc30147, CEY00_Acc30633, CEY00_Acc31878, CEY00_Acc32048, CEY00_Acc32206, CEY00_Acc32486, CEY00_Acc32487, CEY00_Acc32488, CEY00_Acc33008, CEY00_Acc33493, CEY00_Acc33592, CEY00_Acc33637, LDOX